Triacylglycerol degradation in Oryzias melastigma

Class: Glycerolipid metabolism. Proteins placed by automatic annotation (unreviewed entries).

Member: triacylglycerol lipase (EC 3.1.1.3); hormone-sensitive lipase (EC 3.1.1.79). Genes: ENSOMEG00000000584.1 (A0A3B3CTG9)
  a triacylglycerol + H2O = a diacylglycerol + a fatty acid + H(+) [RHEA:12044]
  1-(9Z-octadecenoyl)-glycerol + H2O = glycerol + (9Z)-octadecenoate + H(+) [RHEA:38487]
  1,2,3-tri-(9Z-octadecenoyl)-glycerol + H2O = di-(9Z)-octadecenoylglycerol + (9Z)-octadecenoate + H(+) [RHEA:38575]
  2-(9Z-octadecenoyl)-glycerol + H2O = glycerol + (9Z)-octadecenoate + H(+) [RHEA:38491]
  1,2-di-(9Z-octadecenoyl)-glycerol + (9Z)-octadecenoate + H(+) = 1,2,3-tri-(9Z-octadecenoyl)-glycerol + H2O [RHEA:38379]
  2-(5Z,8Z,11Z,14Z-eicosatetraenoyl)-glycerol + H2O = glycerol + (5Z,8Z,11Z,14Z)-eicosatetraenoate + H(+) [RHEA:26132]
  a monoacylglycerol + H2O = glycerol + a fatty acid + H(+) [RHEA:15245]
  all-trans-retinyl hexadecanoate + H2O = all-trans-retinol + hexadecanoate + H(+) [RHEA:13933]
  1,3-di-(9Z-octadecenoyl)-glycerol + H2O = 1-(9Z-octadecenoyl)-glycerol + (9Z)-octadecenoate + H(+) [RHEA:39939]
  1,2-di-(9Z-octadecenoyl)-sn-glycerol + H2O = (9Z-octadecenoyl)-glycerol + (9Z)-octadecenoate + H(+) [RHEA:39935]
  a diacylglycerol + H2O = a monoacylglycerol + a fatty acid + H(+) [RHEA:32731]
  1,2-di-(9Z-octadecenoyl)-glycerol + H2O = (9Z-octadecenoyl)-glycerol + (9Z)-octadecenoate + H(+) [RHEA:38455]
  1-O-hexadecyl-2-acetyl-sn-glycerol + H2O = 1-O-hexadecyl-sn-glycerol + acetate + H(+) [RHEA:38563]
  2,3-di-(9Z)-octadecenoyl-sn-glycerol + H2O = 2-(9Z-octadecenoyl)-glycerol + (9Z)-octadecenoate + H(+) [RHEA:38383]
  1,2-di-(9Z-octadecenoyl)-glycerol + H2O = 2-(9Z-octadecenoyl)-glycerol + (9Z)-octadecenoate + H(+) [RHEA:38659]
  cholesteryl (9Z-octadecenoate) + H2O = cholesterol + (9Z)-octadecenoate + H(+) [RHEA:33875]
Member: triacylglycerol lipase (EC 3.1.1.3); hormone-sensitive lipase (EC 3.1.1.79). Genes: ENSOMEG00000016856.1 (A0A3B3DQS9)
  a triacylglycerol + H2O = a diacylglycerol + a fatty acid + H(+) [RHEA:12044]
  1-(9Z-octadecenoyl)-glycerol + H2O = glycerol + (9Z)-octadecenoate + H(+) [RHEA:38487]
  1,2,3-tri-(9Z-octadecenoyl)-glycerol + H2O = di-(9Z)-octadecenoylglycerol + (9Z)-octadecenoate + H(+) [RHEA:38575]
  2-(9Z-octadecenoyl)-glycerol + H2O = glycerol + (9Z)-octadecenoate + H(+) [RHEA:38491]
  1,2-di-(9Z-octadecenoyl)-glycerol + (9Z)-octadecenoate + H(+) = 1,2,3-tri-(9Z-octadecenoyl)-glycerol + H2O [RHEA:38379]
  2-(5Z,8Z,11Z,14Z-eicosatetraenoyl)-glycerol + H2O = glycerol + (5Z,8Z,11Z,14Z)-eicosatetraenoate + H(+) [RHEA:26132]
  a diacylglycerol + H2O = a monoacylglycerol + a fatty acid + H(+) [RHEA:32731]
  1,3-di-(9Z-octadecenoyl)-glycerol + H2O = 1-(9Z-octadecenoyl)-glycerol + (9Z)-octadecenoate + H(+) [RHEA:39939]
  2,3-di-(9Z)-octadecenoyl-sn-glycerol + H2O = 2-(9Z-octadecenoyl)-glycerol + (9Z)-octadecenoate + H(+) [RHEA:38383]
  1,2-di-(9Z-octadecenoyl)-glycerol + H2O = 2-(9Z-octadecenoyl)-glycerol + (9Z)-octadecenoate + H(+) [RHEA:38659]
  1-O-hexadecyl-2-acetyl-sn-glycerol + H2O = 1-O-hexadecyl-sn-glycerol + acetate + H(+) [RHEA:38563]
  cholesteryl (9Z-octadecenoate) + H2O = cholesterol + (9Z)-octadecenoate + H(+) [RHEA:33875]
  all-trans-retinyl hexadecanoate + H2O = all-trans-retinol + hexadecanoate + H(+) [RHEA:13933]
  1,2-di-(9Z-octadecenoyl)-glycerol + H2O = (9Z-octadecenoyl)-glycerol + (9Z)-octadecenoate + H(+) [RHEA:38455]
  a monoacylglycerol + H2O = glycerol + a fatty acid + H(+) [RHEA:15245]
  1,2-di-(9Z-octadecenoyl)-sn-glycerol + H2O = (9Z-octadecenoyl)-glycerol + (9Z)-octadecenoate + H(+) [RHEA:39935]
